# Integrated stress response (ISR) signaling pathway - Desulfurobacterium thermolithotrophum
KEGG pathway dte04156
Organism: Desulfurobacterium thermolithotrophum (Prokaryotes > Bacteria > Aquificota > Desulfurobacterium)
Derived from the reference map by orthology, which does not show that the pathway is active here.
Only part of this genome's gene assignments is listed here.
Class: Cellular Processes > Cell growth and death

Genes:
Dester_0837: 60 kDa chaperonin [K04077; EC 5.6.1.7]
